Organism: Micromonospora craterilacus. Proteins placed by automatic annotation (unreviewed entries).

Member: 3-hydroxyacyl-CoA dehydrogenase (EC 1.1.1.35). Genes: C1I95_32560 (A0A2W2D1F3)
  a (3S)-3-hydroxyacyl-CoA + NAD(+) = a 3-oxoacyl-CoA + NADH + H(+) [RHEA:22432]
Member. Genes: C1I95_31120 (A0A2W2DQF4)
  a 2,3-saturated acyl-CoA + A = a 2,3-dehydroacyl-CoA + AH2 [RHEA:48608]

Pathway: fatty acid beta-oxidation (lipid metabolism) in Micromonospora craterilacus.
